AGORA2 Anaerostipes hadrus ERR2221199: Vitamin B2 metabolism
Organism: Anaerostipes hadrus ERR2221199
9 reactions and 11 genes.

1. 3,4-Dihydroxy-2-butanone-4-phosphate synthase, EC 4.1.99.12
   D-ribulose 5-phosphate(2-) -> 3,4-dihydroxy-2-butanone 4-phosphate + Formate + proton  (cytosol)
   Genes: ERR2221199.contigs.RAST.CDS.626 and ERR2221199.contigs.RAST.CDS.626

2. riboflavin synthase, EC 2.5.1.9
   4-(1-D-Ribitylamino)-5-aminouracil + 3,4-dihydroxy-2-butanone 4-phosphate -> 6,7-Dimethyl-8-(1-D-ribityl)lumazine + 2 Water + hydrogenphosphate  (cytosol)
   Genes: ERR2221199.contigs.RAST.CDS.627

3. riboflavin synthase, EC 2.5.1.9
   2 6,7-Dimethyl-8-(1-D-ribityl)lumazine -> 4-(1-D-Ribitylamino)-5-aminouracil + Riboflavin  (cytosol)
   Genes: ERR2221199.contigs.RAST.CDS.625

4. Riboflavin Kinase, EC 2.7.1.26
   ATP + Riboflavin -> ADP + FMN + proton  (cytosol)
   Genes: ERR2221199.contigs.RAST.CDS.1244 and ERR2221199.contigs.RAST.CDS.1244

5. FMN Adenylyltransferase, EC 2.7.7.2
   ATP + FMN + proton -> Flavin adenine dinucleotide oxidized + Diphosphate  (cytosol)
   Genes: ERR2221199.contigs.RAST.CDS.1244 and ERR2221199.contigs.RAST.CDS.1244

6. GTP cyclohydrolase II, EC 3.5.4.25
   GTP + 3 Water -> 2,5-Diamino-6-hydroxy-4-(5-phosphoribosylamino)-pyrimidine + Formate + 2 proton + Diphosphate  (cytosol)
   Genes: ERR2221199.contigs.RAST.CDS.626

7. diaminohydroxyphosphoribosylaminopyrimidine deaminase, EC 3.5.4.26
   2,5-Diamino-6-hydroxy-4-(5-phosphoribosylamino)-pyrimidine + Water + proton -> 5-Amino-6-(5-phosphoribosylamino)uracil + Ammonium  (cytosol)
   Genes: ERR2221199.contigs.RAST.CDS.624 and ERR2221199.contigs.RAST.CDS.624

8. 5-amino-6-(5-phosphoribosylamino)uracil reductase, EC 1.1.1.193
   5-Amino-6-(5-phosphoribosylamino)uracil + proton + Nicotinamide adenine dinucleotide phosphate - reduced -> 5-Amino-6-(5-phosphoribitylamino)uracil + Nicotinamide adenine dinucleotide phosphate  (cytosol)
   Genes: ERR2221199.contigs.RAST.CDS.624

9. GTP diphosphokinase, EC 2.7.6.5
   ATP + GTP -> AMP + Guanosine 3-diphosphate 5-triphosphate + proton  (cytosol)
   Genes: ERR2221199.contigs.RAST.CDS.3073 or (ERR2221199.contigs.RAST.CDS.1456 or ERR2221199.contigs.RAST.CDS.130 or ERR2221199.contigs.RAST.CDS.1980 or ERR2221199.contigs.RAST.CDS.291 or ERR2221199.contigs.RAST.CDS.2437)

Genes: ERR2221199.contigs.RAST.CDS.624, ERR2221199.contigs.RAST.CDS.626, ERR2221199.contigs.RAST.CDS.1244, ERR2221199.contigs.RAST.CDS.3073, ERR2221199.contigs.RAST.CDS.1456, ERR2221199.contigs.RAST.CDS.130, ERR2221199.contigs.RAST.CDS.1980, ERR2221199.contigs.RAST.CDS.291, ERR2221199.contigs.RAST.CDS.2437, ERR2221199.contigs.RAST.CDS.627, ERR2221199.contigs.RAST.CDS.625